A KEGG organism pathway
Organism: Candidatus Thiothrix anitrata (Prokaryotes > Bacteria > other Gammaproteobacteria > Thiothrix)
Genes are placed on KEGG's reference pathway by orthology. The organism may not use every step.

## Reaction sequence 1
(1) alpha-D-Glucose => alpha-D-Glucose 6-phosphate. ATP + alpha-D-Glucose <=> ADP + alpha-D-Glucose 6-phosphate (R01786, EC 2.7.1.2). Catalysed by glucokinase: glk (J8380_05545).
(2) alpha-D-Glucose 6-phosphate <=> D-Glucose 1-phosphate. D-Glucose 1-phosphate <=> alpha-D-Glucose 6-phosphate (R00959, EC 5.4.2.2). Catalysed by phosphoglucomutase: J8380_12145.
(3) D-Glucose 1-phosphate <=> UDP-glucose. UTP + D-Glucose 1-phosphate <=> Diphosphate + UDP-glucose (R00289, EC 2.7.7.9). Catalysed by UTP--glucose-1-phosphate uridylyltransferase: galU (J8380_17170).

## Reaction sequence 2
(1) UDP-glucose => UDP-glucuronate. UDP-glucose + H2O + 2 NAD+ <=> UDP-glucuronate + 2 NADH + 2 H+ (R00286, EC 1.1.1.22). Catalysed by UDPglucose 6-dehydrogenase: J8380_09345.
(2) UDP-glucuronate <=> UDP-D-galacturonate (R01385, EC 5.1.3.6). Catalysed by UDP-glucuronate 4-epimerase: J8380_06570.

## Reaction sequence 3 (genes listed for only part of it)
(1) D-Fructose 6-phosphate => D-Glucosamine 6-phosphate. L-Glutamine + D-Fructose 6-phosphate <=> L-Glutamate + D-Glucosamine 6-phosphate (R00768, EC 2.6.1.16). Catalysed by glutamine---fructose-6-phosphate transaminase (isomerizing): glmS (J8380_07665).
(2) D-Glucosamine 6-phosphate <=> alpha-D-Glucosamine 1-phosphate. Reaction R02060. No gene is listed for this step.
(3) alpha-D-Glucosamine 1-phosphate => N-Acetyl-alpha-D-glucosamine 1-phosphate. Acetyl-CoA + alpha-D-Glucosamine 1-phosphate <=> CoA + N-Acetyl-alpha-D-glucosamine 1-phosphate (R05332, EC 2.3.1.157). Catalysed by bifunctional UDP-N-acetylglucosamine pyrophosphorylase / glucosamine-1-phosphate N-acetyltransferase: glmU (J8380_07660).
(4) N-Acetyl-alpha-D-glucosamine 1-phosphate => UDP-N-acetyl-alpha-D-glucosamine. UTP + N-Acetyl-alpha-D-glucosamine 1-phosphate <=> Diphosphate + UDP-N-acetyl-alpha-D-glucosamine (R00416, EC 2.7.7.23). Catalysed by bifunctional UDP-N-acetylglucosamine pyrophosphorylase / glucosamine-1-phosphate N-acetyltransferase: glmU.
(5) UDP-N-acetyl-alpha-D-glucosamine => UDP-N-acetyl-3-(1-carboxyvinyl)-D-glucosamine. Phosphoenolpyruvate + UDP-N-acetyl-alpha-D-glucosamine <=> UDP-N-acetyl-3-(1-carboxyvinyl)-D-glucosamine + Orthophosphate (R00660, EC 2.5.1.7). Catalysed by UDP-N-acetylglucosamine 1-carboxyvinyltransferase: murA (J8380_14675).
(6) UDP-N-acetyl-3-(1-carboxyvinyl)-D-glucosamine => UDP-N-acetylmuramate. UDP-N-acetylmuramate + NAD+ <=> UDP-N-acetyl-3-(1-carboxyvinyl)-D-glucosamine + NADH + H+ (R03191, EC 1.3.1.98). Catalysed by UDP-N-acetylmuramate dehydrogenase: murB (J8380_12465). Alternatively: UDP-N-acetylmuramate + NADP+ <=> UDP-N-acetyl-3-(1-carboxyvinyl)-D-glucosamine + NADPH + H+ (R03192, EC 1.3.1.98). Catalysed by UDP-N-acetylmuramate dehydrogenase: murB.

## Reaction sequence 4 (genes listed for only part of it)
(1) 1,6-Anhydro-N-acetyl-beta-muramate => N-Acetylmuramic acid 6-phosphate. Reaction R12755. No gene is listed for this step.
(2) N-Acetylmuramic acid 6-phosphate => N-Acetylmuramate. Reaction R11785. No gene is listed for this step.
(3) N-Acetylmuramate => N-Acetylmuramic acid alpha-1-phosphate. N-Acetylmuramate + ATP <=> N-Acetylmuramic acid alpha-1-phosphate + ADP (R11024, EC 2.7.1.221). Catalysed by N-acetylmuramate 1-kinase: J8380_01785.
(4) N-Acetylmuramic acid alpha-1-phosphate => UDP-N-acetylmuramate. N-Acetylmuramic acid alpha-1-phosphate + UTP <=> UDP-N-acetylmuramate + Diphosphate (R11025, EC 2.7.7.99). Catalysed by N-acetyl-alpha-D-muramate 1-phosphate uridylyltransferase: J8380_01780.

## Further reactions
  D-Mannose 1-phosphate <=> GDP-mannose. GTP + D-Mannose 1-phosphate <=> Diphosphate + GDP-mannose (R00885, EC 2.7.7.13). Catalysed by mannose-1-phosphate guanylyltransferase: J8380_01275.
  Chitin => N-Acetyl-D-glucosamine. Chitin + H2O <=> N-Acetyl-D-glucosamine + Chitin (R01206, EC 3.2.1.14). Catalysed by chitinase: J8380_17380.
  N-Acetyl-D-glucosamine => N-Acetyl-alpha-D-glucosamine 1-phosphate. N-Acetyl-D-glucosamine + ATP <=> N-Acetyl-alpha-D-glucosamine 1-phosphate + ADP (R08968, EC 2.7.1.162, 2.7.1.-). Catalysed by N-acetylmuramate 1-kinase: J8380_01785.
  Chitin => Chitobiose. Chitin + H2O <=> Chitobiose + Chitin (R02334, EC 3.2.1.14). Catalysed by chitinase: J8380_17380.
  Chitobiose => N-Acetyl-D-glucosamine. Chitobiose + H2O <=> 2 N-Acetyl-D-glucosamine (R00022, EC 3.2.1.52). Catalysed by beta-N-acetylhexosaminidase: nagZ (J8380_11665).
  alpha-D-Glucose 6-phosphate <=> beta-D-Fructose 6-phosphate (R02740, EC 5.3.1.9). Catalysed by glucose-6-phosphate isomerase: pgi (J8380_05540).
  alpha-D-Glucose 6-phosphate <=> D-Fructose 6-phosphate (R13199, EC 5.3.1.9). Catalysed by glucose-6-phosphate isomerase: pgi.
  D-Glucose 1-phosphate <=> ADP-glucose. ATP + D-Glucose 1-phosphate <=> Diphosphate + ADP-glucose (R00948, EC 2.7.7.27). Catalysed by glucose-1-phosphate adenylyltransferase: glgC (J8380_05550).
  D-Fructose => D-Fructose 6-phosphate. ATP + D-Fructose <=> ADP + D-Fructose 6-phosphate (R00760, EC 2.7.1.4). Catalysed by fructokinase: J8380_02225.

## Other genes on the map
  J8380_09335: Gfo/Idh/MocA family oxidoreductase [K13020; EC 1.1.1.335]
  J8380_09320: DegT/DnrJ/EryC1/StrS family aminotransferase [K13017; EC 2.6.1.98]
  J8380_09330: N-acetyltransferase [K13018; EC 2.3.1.201]
  J8380_09340: nucleotide sugar dehydrogenase [K02474; EC 1.1.1.136, 1.1.1.-]
  J8380_09245: polysaccharide biosynthesis protein [K15894; EC 4.2.1.115]
  neuC (J8380_09290): UDP-N-acetylglucosamine 2-epimerase (hydrolyzing) [K18429; EC 3.2.1.184]
  neuB (J8380_09295): N-acetylneuraminate synthase [K18430; EC 2.5.1.101]
  J8380_03900: CDP-6-deoxy-delta-3,4-glucoseen reductase [K00523; EC 1.17.1.1]

The pathway described above: Amino sugar and nucleotide sugar metabolism - Candidatus Thiothrix anitrata
KEGG pathway tani00520
Class: Metabolism > Glycan biosynthesis and metabolism

## Modules complete in this genome
  UDP-Glc biosynthesis, Glc => UDP-Glc (M00549)
  UDP-GlcA/GalA biosynthesis, UDP-Glc => UDP-GlcA => UDP-GalA (M00999)
